Pathway: Amino sugar and nucleotide sugar metabolism - Nitrosococcus wardiae
KEGG pathway nwr00520
Organism: Nitrosococcus wardiae (Prokaryotes > Bacteria > other Gammaproteobacteria > Nitrosococcus)
Genes are placed on KEGG's reference pathway by orthology. The organism may not use every step.
Class: Metabolism > Glycan biosynthesis and metabolism

## UDP-MurNAc biosynthesis, Fru-6P => UDP-MurNAc (module M00995, complete in this genome)
1. D-Fructose 6-phosphate => D-Glucosamine 6-phosphate. L-Glutamine + D-Fructose 6-phosphate <=> L-Glutamate + D-Glucosamine 6-phosphate (R00768, EC 2.6.1.16). Catalysed by glutamine---fructose-6-phosphate transaminase (isomerizing): glmS (E3U44_04200).
2. D-Glucosamine 6-phosphate <=> alpha-D-Glucosamine 1-phosphate. alpha-D-Glucosamine 1-phosphate <=> D-Glucosamine 6-phosphate (R02060, EC 5.4.2.10). Catalysed by phosphoglucosamine mutase: glmM (E3U44_02945).
3. alpha-D-Glucosamine 1-phosphate => N-Acetyl-alpha-D-glucosamine 1-phosphate. Acetyl-CoA + alpha-D-Glucosamine 1-phosphate <=> CoA + N-Acetyl-alpha-D-glucosamine 1-phosphate (R05332, EC 2.3.1.157). Catalysed by bifunctional UDP-N-acetylglucosamine pyrophosphorylase / glucosamine-1-phosphate N-acetyltransferase: glmU (E3U44_04195).
4. N-Acetyl-alpha-D-glucosamine 1-phosphate => UDP-N-acetyl-alpha-D-glucosamine. UTP + N-Acetyl-alpha-D-glucosamine 1-phosphate <=> Diphosphate + UDP-N-acetyl-alpha-D-glucosamine (R00416, EC 2.7.7.23). Catalysed by bifunctional UDP-N-acetylglucosamine pyrophosphorylase / glucosamine-1-phosphate N-acetyltransferase: glmU.
5. UDP-N-acetyl-alpha-D-glucosamine => UDP-N-acetyl-3-(1-carboxyvinyl)-D-glucosamine. Phosphoenolpyruvate + UDP-N-acetyl-alpha-D-glucosamine <=> UDP-N-acetyl-3-(1-carboxyvinyl)-D-glucosamine + Orthophosphate (R00660, EC 2.5.1.7). Catalysed by UDP-N-acetylglucosamine 1-carboxyvinyltransferase: murA (E3U44_06175).
6. UDP-N-acetyl-3-(1-carboxyvinyl)-D-glucosamine => UDP-N-acetylmuramate. UDP-N-acetylmuramate + NAD+ <=> UDP-N-acetyl-3-(1-carboxyvinyl)-D-glucosamine + NADH + H+ (R03191, EC 1.3.1.98). Catalysed by UDP-N-acetylmuramate dehydrogenase: murB (E3U44_02015). Alternatively: UDP-N-acetylmuramate + NADP+ <=> UDP-N-acetyl-3-(1-carboxyvinyl)-D-glucosamine + NADPH + H+ (R03192, EC 1.3.1.98). Catalysed by UDP-N-acetylmuramate dehydrogenase: murB.

## UDP-Glc biosynthesis, Glc => UDP-Glc (module M00549, complete in this genome)
1. alpha-D-Glucose => alpha-D-Glucose 6-phosphate. ATP + alpha-D-Glucose <=> ADP + alpha-D-Glucose 6-phosphate (R01786, EC 2.7.1.2). Catalysed by glucokinase: E3U44_13185.
2. alpha-D-Glucose 6-phosphate <=> D-Glucose 1-phosphate. D-Glucose 1-phosphate <=> alpha-D-Glucose 6-phosphate (R00959, EC 5.4.2.2). Catalysed by phosphoglucomutase: E3U44_14630; phosphomannomutase / phosphoglucomutase: E3U44_03390.
3. D-Glucose 1-phosphate <=> UDP-glucose. UTP + D-Glucose 1-phosphate <=> Diphosphate + UDP-glucose (R00289, EC 2.7.7.9). Catalysed by UTP--glucose-1-phosphate uridylyltransferase: galU (E3U44_09390).

## GDP-Man biosynthesis, Fru-6P => GDP-Man (module M01000, complete in this genome)
1. D-Fructose 6-phosphate <=> D-Mannose 6-phosphate. D-Mannose 6-phosphate <=> D-Fructose 6-phosphate (R00772, EC 5.3.1.8). Catalysed by mannose-1-phosphate guanylyltransferase / mannose-6-phosphate isomerase: E3U44_00820.
2. D-Mannose 6-phosphate <=> D-Mannose 1-phosphate (R01818, EC 5.4.2.8). Catalysed by phosphomannomutase / phosphoglucomutase: E3U44_03390.
3. D-Mannose 1-phosphate <=> GDP-mannose. GTP + D-Mannose 1-phosphate <=> Diphosphate + GDP-mannose (R00885, EC 2.7.7.13). Catalysed by mannose-1-phosphate guanylyltransferase / mannose-6-phosphate isomerase: E3U44_00820.

## UDP-GlcA/GalA biosynthesis, UDP-Glc => UDP-GlcA => UDP-GalA (module M00999, complete in this genome)
1. UDP-glucose => UDP-glucuronate. UDP-glucose + H2O + 2 NAD+ <=> UDP-glucuronate + 2 NADH + 2 H+ (R00286, EC 1.1.1.22). Catalysed by UDPglucose 6-dehydrogenase: E3U44_07895.
2. UDP-glucuronate <=> UDP-D-galacturonate (R01385, EC 5.1.3.6). Catalysed by UDP-glucuronate 4-epimerase: E3U44_01380.

## UDP-MurNAc biosynthesis, anhMurNAc => UDP-MurNAc (module M00996, partly present)
1. 1,6-Anhydro-N-acetyl-beta-muramate => N-Acetylmuramic acid 6-phosphate. ATP + 1,6-Anhydro-N-acetyl-beta-muramate + H2O <=> ADP + N-Acetylmuramic acid 6-phosphate (R12755, EC 2.7.1.170). Catalysed by anhydro-N-acetylmuramic acid kinase: E3U44_17690.
2. N-Acetylmuramic acid 6-phosphate => N-Acetylmuramate. Reaction R11785. No gene is listed for this step.
3. N-Acetylmuramate => N-Acetylmuramic acid alpha-1-phosphate. N-Acetylmuramate + ATP <=> N-Acetylmuramic acid alpha-1-phosphate + ADP (R11024, EC 2.7.1.221). Catalysed by N-acetylmuramate 1-kinase: E3U44_08650.
4. N-Acetylmuramic acid alpha-1-phosphate => UDP-N-acetylmuramate. N-Acetylmuramic acid alpha-1-phosphate + UTP <=> UDP-N-acetylmuramate + Diphosphate (R11025, EC 2.7.7.99). Catalysed by N-acetyl-alpha-D-muramate 1-phosphate uridylyltransferase: E3U44_08655.

## Further reactions
- UDP-glucuronate => UDP-D-xylose. UDP-glucuronate <=> UDP-D-xylose + CO2 (R01384, EC 4.1.1.35). Catalysed by UDP-glucuronate decarboxylase: E3U44_15375.
- UDP-glucose <=> UDP-alpha-D-galactose (R00291, EC 5.1.3.2). Catalysed by UDP-glucose 4-epimerase: galE (E3U44_09070), E3U44_16705.
- UDP-N-acetyl-alpha-D-glucosamine <=> UDP-N-acetyl-D-mannosamine (R00420, EC 5.1.3.14). Catalysed by UDP-N-acetylglucosamine 2-epimerase (non-hydrolysing): E3U44_08130.
- N-Acetyl-D-glucosamine => N-Acetyl-alpha-D-glucosamine 1-phosphate. N-Acetyl-D-glucosamine + ATP <=> N-Acetyl-alpha-D-glucosamine 1-phosphate + ADP (R08968, EC 2.7.1.162, 2.7.1.-). Catalysed by N-acetylmuramate 1-kinase: E3U44_08650.
- Chitobiose => N-Acetyl-D-glucosamine. Chitobiose + H2O <=> 2 N-Acetyl-D-glucosamine (R00022, EC 3.2.1.52). Catalysed by beta-N-acetylhexosaminidase: nagZ (E3U44_11475).
- alpha-D-Glucose 6-phosphate <=> beta-D-Fructose 6-phosphate (R02740, EC 5.3.1.9). Catalysed by glucose-6-phosphate isomerase: E3U44_17720.
- alpha-D-Glucose 6-phosphate <=> D-Fructose 6-phosphate (R13199, EC 5.3.1.9). Catalysed by glucose-6-phosphate isomerase: E3U44_17720.
- D-Glucose 1-phosphate <=> ADP-glucose. ATP + D-Glucose 1-phosphate <=> Diphosphate + ADP-glucose (R00948, EC 2.7.7.27). Catalysed by glucose-1-phosphate adenylyltransferase: E3U44_15840, glgC (E3U44_17710).
- UDP-glucose => UDP-6-sulfoquinovose. UDP-glucose + Sulfite <=> UDP-6-sulfoquinovose + H2O (R05775, EC 3.13.1.1). Catalysed by UDP-sulfoquinovose synthase: E3U44_16725.
- D-Mannose => D-Mannose 6-phosphate. Protein N(pi)-phospho-L-histidine + D-Mannose <=> Protein histidine + D-Mannose 6-phosphate (R02630, EC 2.7.1.191). Catalysed by mannose PTS system EIIA component: E3U44_06080.
- GDP-L-fucose <=> GDP-4-dehydro-6-deoxy-D-mannose. GDP-L-fucose + NADP+ <=> GDP-4-dehydro-6-deoxy-D-mannose + NADPH + H+ (R05692, EC 1.1.1.271). Catalysed by GDP-L-fucose synthase: E3U44_16595.
- D-Fructose => D-Fructose 6-phosphate. ATP + D-Fructose <=> ADP + D-Fructose 6-phosphate (R00760, EC 2.7.1.4). Catalysed by fructokinase: E3U44_04205.

## Other genes on the map
- tviB (E3U44_01375): Vi polysaccharide biosynthesis UDP-N-acetylglucosamine C-6 dehydrogenase TviB [K02474; EC 1.1.1.136, 1.1.1.-]
- gmd (E3U44_16600): GDP-mannose 4,6-dehydratase [K01711; EC 4.2.1.47]
- E3U44_15405: NAD-dependent epimerase/dehydratase family protein [K12454; EC 5.1.3.10]

## Modules complete in this genome
- UDP-Glc biosynthesis, Glc => UDP-Glc (M00549)
- UDP-GlcNAc biosynthesis, prokaryotes, Fru-6P => UDP-GlcNAc (M00909)
- UDP-MurNAc biosynthesis, Fru-6P => UDP-MurNAc (M00995)
- UDP-GlcA/GalA biosynthesis, UDP-Glc => UDP-GlcA => UDP-GalA (M00999)
- GDP-Man biosynthesis, Fru-6P => GDP-Man (M01000)
